Pentose phosphate pathway in Penicillium arizonense

Class: Carbohydrate degradation. Proteins placed by automatic annotation (unreviewed entries).

Sub-pathway: D-ribose 5-phosphate from D-ribulose 5-phosphate (non-oxidative stage)
Step 1 of 1: ribose-5-phosphate isomerase (EC 5.3.1.6). Genes: PENARI_c004G03350 (A0A1F5LQ60)
  aldehydo-D-ribose 5-phosphate = D-ribulose 5-phosphate [RHEA:14657]

Sub-pathway: D-glyceraldehyde 3-phosphate and beta-D-fructose 6-phosphate from D-ribose 5-phosphate and D-xylulose 5-phosphate (non-oxidative stage)
Step 2 of 3: transaldolase (EC 2.2.1.2). Genes: PENARI_c002G00196 (A0A1F5LVQ5)
  D-sedoheptulose 7-phosphate + D-glyceraldehyde 3-phosphate = D-erythrose 4-phosphate + beta-D-fructose 6-phosphate [RHEA:17053]

Sub-pathway: D-ribulose 5-phosphate from D-glucose 6-phosphate (oxidative stage)
Step 1 of 3: glucose-6-phosphate dehydrogenase (NADP(+)) (EC 1.1.1.49); glucose-6-phosphate dehydrogenase [NAD(P)(+)] (EC 1.1.1.363). Genes: PENARI_c006G09711 (A0A1F5LMJ2)
  D-glucose 6-phosphate + NADP(+) = 6-phospho-D-glucono-1,5-lactone + NADPH + H(+) [RHEA:15841]
Step 2 of 3: 6-phosphogluconolactonase (EC 3.1.1.31). Genes: PENARI_c005G11258 (A0A1F5LNH1), PENARI_c004G03986 (A0A1F5LQZ5)
  6-phospho-D-glucono-1,5-lactone + H2O = 6-phospho-D-gluconate + H(+) [RHEA:12556]
Step 3 of 3: phosphogluconate dehydrogenase (NADP(+)-dependent, decarboxylating) (EC 1.1.1.44). Genes: PENARI_c025G06394 (A0A1F5L766), PENARI_c022G03236 (A0A1F5L8I1), PENARI_c018G05090 (A0A1F5LAG8)
  6-phospho-D-gluconate + NADP(+) = D-ribulose 5-phosphate + CO2 + NADPH [RHEA:10116]

Sub-pathway: D-xylulose 5-phosphate from D-ribulose 5-phosphate (non-oxidative stage)
Step 1 of 1: ribulose-phosphate 3-epimerase (EC 5.1.3.1). Genes: PENARI_c015G09616 (A0A1F5LD55)
  D-ribulose 5-phosphate = D-xylulose 5-phosphate [RHEA:13677]

Not placed at a step:
Other members. Genes: PENARI_c024G11954 (A0A1F5L7I4)
